Tetrahydrofolate biosynthesis in Mycena sanguinolenta

Class: Cofactor biosynthesis. Proteins placed by automatic annotation (unreviewed entries).

Sub-pathway: 4-aminobenzoate from chorismate
Step 1 of 2: aminodeoxychorismate synthase (EC 2.6.1.85). Genes: MSAN_02146500 (A0A8H7CL48)
  chorismate + L-glutamine = 4-amino-4-deoxychorismate + L-glutamate [RHEA:11672]

Sub-pathway: 7,8-dihydrofolate from 2-amino-4-hydroxy-6-hydroxymethyl-7,8-dihydropteridine diphosphate and 4-aminobenzoate
Step 1 of 2: dihydropteroate synthase (EC 2.5.1.15); 2-amino-4-hydroxy-6-hydroxymethyldihydropteridine diphosphokinase (EC 2.7.6.3). Genes: MSAN_00911600 (A0A8H6YST7)
  (7,8-dihydropterin-6-yl)methyl diphosphate + 4-aminobenzoate = 7,8-dihydropteroate + diphosphate [RHEA:19949]
  6-hydroxymethyl-7,8-dihydropterin + ATP = (7,8-dihydropterin-6-yl)methyl diphosphate + AMP + H(+) [RHEA:11412]

Not placed at a step:
Other members. Genes: MSAN_02163100 (A0A8H6XE84)
